Organism: Streptomyces davaonensis JCM 4913. Proteins placed by automatic annotation (unreviewed entries).

Sub-pathway: D-glyceraldehyde 3-phosphate and glycerone phosphate from D-glucose
Step 2 of 4: glucose-6-phosphate isomerase (EC 5.3.1.9). Genes: pgi1 (BN159_1810, K4R0K8), pgi2 (BN159_6541, K4RC74)
  alpha-D-glucose 6-phosphate = beta-D-fructose 6-phosphate [RHEA:11816]
Step 3 of 4: diphosphate--fructose-6-phosphate 1-phosphotransferase (EC 2.7.1.90). Genes: pfkA1 (BN159_6317, K4R346)
  beta-D-fructose 6-phosphate + diphosphate = beta-D-fructose 1,6-bisphosphate + phosphate + H(+) [RHEA:13613]
Step 3 of 4: 6-phosphofructokinase (EC 2.7.1.11). Genes: pfkA2 (BN159_2984, K4R215), pfkA3 (BN159_7371, K4RE52)
  beta-D-fructose 6-phosphate + ATP = beta-D-fructose 1,6-bisphosphate + ADP + H(+) [RHEA:16109]
Step 4 of 4: fructose-bisphosphate aldolase (EC 4.1.2.13). Genes: fba (BN159_4214, K4R5G0)
  beta-D-fructose 1,6-bisphosphate = D-glyceraldehyde 3-phosphate + dihydroxyacetone phosphate [RHEA:14729]

Sub-pathway: D-glyceraldehyde 3-phosphate from glycerone phosphate
Step 1 of 1: triose-phosphate isomerase (EC 5.3.1.1). Genes: tpiA (BN159_6537, K4R3T4)
  D-glyceraldehyde 3-phosphate = dihydroxyacetone phosphate [RHEA:18585]

Sub-pathway: pyruvate from D-glyceraldehyde 3-phosphate
Step 2 of 5: phosphoglycerate kinase (EC 2.7.2.3). Genes: pgk (BN159_6536, K4RC70)
  (2R)-3-phosphoglycerate + ATP = (2R)-3-phospho-glyceroyl phosphate + ADP [RHEA:14801]
Step 3 of 5: phosphoglycerate mutase (2,3-diphosphoglycerate-dependent) (EC 5.4.2.11); phosphoglycerate mutase (2,3-diphosphoglycerate-independent) (EC 5.4.2.12). Genes: gpmA (BN159_4837, K4QYT9)
  (2R)-2-phosphoglycerate = (2R)-3-phosphoglycerate [RHEA:15901]
Step 4 of 5: phosphopyruvate hydratase (EC 4.2.1.11). Genes: eno2 (BN159_0575, K4QX54), eno (BN159_5186, K4R921)
  (2R)-2-phosphoglycerate = phosphoenolpyruvate + H2O [RHEA:10164]
Step 5 of 5: pyruvate kinase (EC 2.7.1.40). Genes: pyk1 (BN159_2987, K4QU17), pyk3 (BN159_6452, K4R3L9)
  pyruvate + ATP = phosphoenolpyruvate + ADP + H(+) [RHEA:18157]

Pathway: glycolysis (carbohydrate degradation) in Streptomyces davaonensis JCM 4913.
